Organism: Eremomyces bilateralis CBS 781.70. Proteins placed by automatic annotation (unreviewed entries).

Sub-pathway: L-alanine and anthranilate from L-kynurenine
Step 1 of 1: kynureninase (EC 3.7.1.3). Genes: BNA5 (P152DRAFT_336212, A0A6G1G4P3)
  L-kynurenine + H2O = anthranilate + L-alanine + H(+) [RHEA:16813]
  3-hydroxy-L-kynurenine + H2O = 3-hydroxyanthranilate + L-alanine + H(+) [RHEA:25143]

Pathway: L-kynurenine degradation (amino-acid degradation) in Eremomyces bilateralis CBS 781.70.
